Prephenate biosynthesis in Cardiobacterium valvarum

Class: Metabolic intermediate biosynthesis. Proteins placed by automatic annotation (unreviewed entries).

Sub-pathway: prephenate from chorismate
Step 1 of 1: chorismate mutase (EC 5.4.99.5); prephenate dehydratase (EC 4.2.1.51). Genes: pheA (NCTC13294_02188, A0A381EDD0)
  chorismate = prephenate [RHEA:13897]
  prephenate + H(+) = 3-phenylpyruvate + CO2 + H2O [RHEA:21648]
